Lipopolysaccharide biosynthesis in Vreelandella sulfidaeris

Class: Bacterial outer membrane biogenesis. Proteins placed by automatic annotation (unreviewed entries).

Member: 3-deoxy-8-phosphooctulonate synthase (EC 2.5.1.55). Genes: kdsA (DQ400_04870, A0A365TUE9)
  D-arabinose 5-phosphate + phosphoenolpyruvate + H2O = 3-deoxy-alpha-D-manno-2-octulosonate-8-phosphate + phosphate [RHEA:14053]
Member: Kdo2-lipid IVA acyltransferase (EC 2.3.1.241). Genes: lpxL (DQ400_07560, A0A365TQK5)
  an alpha-Kdo-(2->4)-alpha-Kdo-(2->6)-lipid IVA + a fatty acyl-[ACP] = an alpha-Kdo-(2->4)-alpha-Kdo-(2->6)-(acyl)-lipid IVA + holo-[ACP] [RHEA:69396]
